External stimuli response > light > UV-A/blue light > phototropin-mediated photoperception > regulator kinase (BLUS)
Asparagus officinalis, MapMan bin assignment (PLAZA 5.0)

Identifier: 26.1.2.2.2
Parent bin: External stimuli response > light > UV-A/blue light > phototropin-mediated photoperception

Genes assigned to this bin (1):
- evm.TU.AsparagusV1_08.2253.V1.1
